Pathway: Glycerophospholipid metabolism - Rhodococcus opacus PD630
KEGG pathway roa00564
Organism: Rhodococcus opacus PD630 (Prokaryotes > Bacteria > Actinomycetota > Rhodococcus)
Projected from a reference pathway through KEGG orthologs, so not all of it need apply to this organism.
Class: Metabolism > Lipid metabolism

[Phosphatidylethanolamine (PE) biosynthesis, PA => PS => PE (module M00093, complete in this genome)]
(1) Phosphatidate => CDP-diacylglycerol. CTP + Phosphatidate <=> Diphosphate + CDP-diacylglycerol (R01799, EC 2.7.7.41). Catalysed by phosphatidate cytidylyltransferase: Pd630_LPD03239.
(2) CDP-diacylglycerol => Phosphatidylserine. CDP-diacylglycerol + L-Serine <=> CMP + Phosphatidylserine (R01800, EC 2.7.8.8). Catalysed by CDP-diacylglycerol---serine O-phosphatidyltransferase: Pd630_LPD06342.
(3) Phosphatidylserine => Phosphatidylethanolamine. Phosphatidylserine <=> Phosphatidylethanolamine + CO2 (R02055, EC 4.1.1.65). Catalysed by phosphatidylserine decarboxylase: Pd630_LPD06341.

[Further reactions]
* 1,2-Diacyl-sn-glycerol => Phosphatidate. ATP + 1,2-Diacyl-sn-glycerol <=> ADP + Phosphatidate (R02240, EC 2.7.1.107). Catalysed by diacylglycerol kinase (ATP): Pd630_LPD01609.
* Phosphatidylcholine => Choline phosphate + 1,2-Diacyl-sn-glycerol. Phosphatidylcholine + H2O <=> 1,2-Diacyl-sn-glycerol + Choline phosphate (R01312, EC 3.1.4.3). Catalysed by phospholipase C: Pd630_LPD06702.
* sn-Glycero-3-phosphocholine => sn-Glycerol 3-phosphate + Choline. sn-Glycero-3-phosphocholine + H2O <=> Choline + sn-Glycerol 3-phosphate (R01030, EC 3.1.4.46). Catalysed by glycerophosphoryl diester phosphodiesterase: Pd630_LPD00417.
* sn-Glycerol 3-phosphate <=> Glycerone phosphate. sn-Glycerol 3-phosphate + NAD+ <=> Glycerone phosphate + NADH + H+ (R00842, EC 1.1.1.94). Catalysed by glycerol-3-phosphate dehydrogenase (NAD(P)+): Pd630_LPD03173, Pd630_LPD06595.
* 1-Acyl-sn-glycerol 3-phosphate => Phosphatidate. Phosphatidate + CoA <=> 1-Acyl-sn-glycerol 3-phosphate + Acyl-CoA (R02241, EC 2.3.1.51). Catalysed by 1-acyl-sn-glycerol-3-phosphate acyltransferase: Pd630_LPD00582, Pd630_LPD05211.
* sn-Glycerol 3-phosphate <=> Glycerone phosphate. sn-Glycerol 3-phosphate + NADP+ <=> Glycerone phosphate + NADPH + H+ (R00844, EC 1.1.1.94). Catalysed by glycerol-3-phosphate dehydrogenase (NAD(P)+): Pd630_LPD03173, Pd630_LPD06595.
* sn-Glycerol 3-phosphate <=> Glycerone phosphate. sn-Glycerol 3-phosphate + FAD <=> Glycerone phosphate + FADH2 (R00848, EC 1.1.5.3). Catalysed by glycerol-3-phosphate dehydrogenase: Pd630_LPD01023, Pd630_LPD02921, Pd630_LPD03382.
* sn-Glycerol 3-phosphate => 1-Acyl-sn-glycerol 3-phosphate. sn-Glycerol 3-phosphate + Acyl-CoA <=> 1-Acyl-sn-glycerol 3-phosphate + CoA (R00851, EC 2.3.1.15). Catalysed by glycerol-3-phosphate O-acyltransferase: Pd630_LPD02251.
* Phosphatidylethanolamine => Ethanolamine phosphate + 1,2-Diacyl-sn-glycerol. Phosphatidylethanolamine + H2O <=> 1,2-Diacyl-sn-glycerol + Ethanolamine phosphate (R02052, EC 3.1.4.3). Catalysed by phospholipase C: Pd630_LPD06702.
* Ethanolamine <=> Acetaldehyde. Ethanolamine <=> Acetaldehyde + Ammonia (R00749, EC 4.3.1.7). Catalysed by ethanolamine ammonia-lyase large subunit: Pd630_LPD02725; ethanolamine ammonia-lyase small subunit: Pd630_LPD02726.
* sn-Glycero-3-phosphoethanolamine => Ethanolamine + sn-Glycerol 3-phosphate. sn-Glycero-3-phosphoethanolamine + H2O <=> Ethanolamine + sn-Glycerol 3-phosphate (R01470, EC 3.1.4.46). Catalysed by glycerophosphoryl diester phosphodiesterase: Pd630_LPD00417.
* CDP-diacylglycerol => Phosphatidylglycerophosphate. CDP-diacylglycerol + sn-Glycerol 3-phosphate <=> CMP + Phosphatidylglycerophosphate (R01801, EC 2.7.8.5). Catalysed by CDP-diacylglycerol---glycerol-3-phosphate 3-phosphatidyltransferase: Pd630_LPD03374.
* Phosphatidylglycerol => 1,2-Diacyl-sn-glycerol + 1,2-Diacyl-sn-glycerol. Phosphatidylglycerol + H2O <=> 1,2-Diacyl-sn-glycerol + sn-Glycerol 3-phosphate (R02027, EC 3.1.4.3). Catalysed by phospholipase C: Pd630_LPD06702.
* CDP-diacylglycerol + Phosphatidylglycerol => Cardiolipin. Phosphatidylglycerol + CDP-diacylglycerol <=> Cardiolipin + CMP (R02030, EC 2.7.8.41). Catalysed by cardiolipin synthase (CMP-forming): Pd630_LPD04996.

[Compounds on the reference map, across all species]
Acyl-CoA; L-Serine; Acetaldehyde; sn-Glycerol 3-phosphate; Glycerone phosphate; Choline; Phosphatidylcholine; Ethanolamine; CDP-diacylglycerol; CDP-choline; Phosphatidylglycerol; Ethanolamine phosphate; Phosphatidylethanolamine; Phosphatidate; CDP-glycerol; CDP-ethanolamine; Choline phosphate; sn-Glycerol 1-phosphate; 1,2-Diacyl-sn-glycerol; sn-Glycero-3-phosphocholine; 1-Acyl-sn-glycerol 3-phosphate; 1-Phosphatidyl-D-myo-inositol; N-Methylethanolamine phosphate; sn-Glycero-3-phosphoethanolamine; Phosphatidyl-N-methylethanolamine; Acetylcholine; Phosphatidylserine; Acylglycerone phosphate; 1-Acylglycerophosphoinositol; L-Serine-phosphoethanolamine; Phosphatidylglycerophosphate; 2-Acyl-sn-glycerol 3-phosphate; 1-Acyl-sn-glycero-3-phosphocholine; 2-Acyl-sn-glycero-3-phosphocholine; Phosphatidyl-N-dimethylethanolamine; 1-Acyl-sn-glycero-3-phosphoethanolamine; 3-(O-Geranylgeranyl)-sn-glycerol 1-phosphate; 2,3-Bis-(O-geranylgeranyl)-sn-glycerol 1-phosphate; 2-Acyl-sn-glycero-3-phosphoethanolamine; 2-Acyl-sn-glycero-3-phosphoserine; Aminoacyl-phosphatidylglycerol; Cardiolipin; Triethanolamine; Diethanolamine; Phosphodimethylethanolamine; CDP-2,3-bis-(O-geranylgeranyl)-sn-glycerol; 1-Acyl-sn-glycero-3-phosphoserine; 1-Acyl-sn-glycero-3-phosphoglycerol; Monolysocardiolipin; Diacylglycerylhomoserine; Diacylglyceryl-N,N,N-trimethylhomoserine; 2,3-Bis-(O-geranylgeranyl)-sn-glycero-1-phospho-L-serine; 2,3-Bis-(O-phytanyl)-sn-glycerol 1-phosphate; Heptaprenylglyceryl phosphate; Heptaprenylglycerol; Diacetylheptaprenylglycerol

[Modules complete in this genome]
* Phosphatidylethanolamine (PE) biosynthesis, PA => PS => PE (M00093)

[Related pathways]
* Glycolysis / Gluconeogenesis; Glycine, serine and threonine metabolism; Glycerolipid metabolism; Inositol phosphate metabolism; Ether lipid metabolism; Pyruvate metabolism
